Organism: Oleomonas cavernae. Proteins placed by automatic annotation (unreviewed entries).

Other members. Genes: D3874_08270 (A0A418WAI9), D3874_10370 (A0A418WBM0), D3874_13665 (A0A418WD29), D3874_13675 (A0A418WDB7), D3874_16645 (A0A418WEK4), D3874_22905 (A0A418WHU4)

Pathway: alginate biosynthesis (glycan biosynthesis) in Oleomonas cavernae.
